C5-Branched dibasic acid metabolism in Burkholderia thailandensis (strain E264 / ATCC 700388 / DSM 13276 / CIP 106301)
Subsystem of Path2Models BMID000000141841, a genome-scale metabolic model of Burkholderia thailandensis (strain E264 / ATCC 700388 / DSM 13276 / CIP 106301). It holds 6 reactions and 16 genes.
The model assigns no subsystems; reactions are grouped by the KEGG pathway of their KEGG reaction, so a group may be only a fragment of its pathway. Arrows are two-way because the pipeline did not curate directions.

reaction | equation | compartment | EC | gene rule | PMID
MNXR15483_i: R03898 | H2O + citraconate(2-) <-> D-erythro-3-methylmalate(2-) | intracellular | 4.2.1.35 | leuC [BTH_II0672] or leuD [BTH_II0673] | -
MNXR14719_i: (2R,3S)-3-methylmalate:NAD+ oxidoreductase | NADH(2-) + CO(2) + 2-oxobutanoate <-> D-erythro-3-methylmalate(2-) + NAD(+) | intracellular | 1.1.1.85, 1.1.1.n5 | leuB [BTH_II0674] | -
MNXR7636_i: (R)-2-Methylmalate hydro-lyase | H2O + citraconate(2-) <-> D-citramalate(2-) | intracellular | 4.2.1.35 | leuC [BTH_II0672] or leuD [BTH_II0673] | -
MNXR392_i: pyruvate:pyruvate acetaldehydetransferase (decarboxylating) | H(+) + 2 pyruvate <-> CO(2) + 2-acetyllactate | intracellular | 2.2.1.6, 4.1.3.18 | BTH_RS17545 [BTH_I1045] or ilvN [BTH_I1046] or BTH_RS28735 [BTH_I3250] or BTH_RS02585 [BTH_II0497] or BTH_RS10175 [BTH_II1989] or MetaCyc_GJMY_3841_MONOMER or MetaCyc_GJMY_1045_MONOMER or MetaCyc_GJMY_1046_MONOMER or MetaCyc_GJMY_3250_MONOMER or MetaCyc_GJMY_5332_MONOMER | -
MNXR59773_i: R05078 | H2O + 4-Methylene-2-oxoglutarate <-> 4-hydroxy-4-methyl-2-oxoglutarate(2-) | intracellular | 4.2.1.- | BTH_RS06770 [BTH_II1322] | -
MNXR3139_i: Itaconate:CoA ligase (ADP-forming) | CoA + itaconate(2-) + ATP <-> itaconyl-CoA(5-) + ADP + phosphate | intracellular | 6.2.1.5 | sucC [BTH_I0646] or sucD [BTH_I0647] | -

Genes: leuC, leuD, leuB, BTH_RS17545, ilvN, BTH_RS28735, BTH_RS02585, BTH_RS10175, MetaCyc_GJMY_3841_MONOMER, MetaCyc_GJMY_1045_MONOMER, MetaCyc_GJMY_1046_MONOMER, MetaCyc_GJMY_3250_MONOMER, MetaCyc_GJMY_5332_MONOMER, BTH_RS06770, sucC, sucD